# Protein biosynthesis > ribosome biogenesis > small ribosomal subunit (SSU) > SSU processome > pre-40S ribosomal subunit nuclear assembly > assembly factor (UTP14)

Organism: Allium sativum
Source: MapMan bin assignment (PLAZA 5.0)

Genes assigned to this bin (4):
Asa6G05415, Asa8G01898, Asa4G00981, Asa3G03947

Identifier: 17.1.3.2.1.11
Parent bin: Protein biosynthesis > ribosome biogenesis > small ribosomal subunit (SSU) > SSU processome > pre-40S ribosomal subunit nuclear assembly
